Organism: Utricularia gibba
Source: MapMan bin assignment (PLAZA 5.0)

Genes assigned to this bin (2):
- unitig_736.g22816
- unitig_899.g14809

MapMan bin: Phytohormone action > jasmonic acid > conjugation and degradation > jasmonoyl-amino acid synthetase (JAR1)
Identifier: 11.7.3.2
Parent bin: Phytohormone action > jasmonic acid > conjugation and degradation
